Transport, Outer Membrane in Vibrio metschnikovii CIP 69 14
Subsystem of EMBL GEMs Vibrio metschnikovii CIP 69 14, a genome-scale metabolic model of Vibrio metschnikovii CIP 69 14. It holds 37 reactions and 18 genes.
The model file names no subsystems; reactions are grouped by the subsystem or pathway that their identifiers have in BiGG, VMH, KEGG or MetaCyc, so a group may be only a fragment of its pathway.

- 1,4-alpha-D-glucan [extracellular space] -> 1,4-alpha-D-glucan [periplasm]. 1,4-alpha-D-glucan transport via diffusion (extracellular to periplasm) irreversible (EC 2.4.1.161), encoded by lamB.
- 3,4-Dihydroxybenzoate [extracellular space] <-> 3,4-Dihydroxybenzoate [periplasm]. 3,4DHBZt2, no gene assigned.
- 3-Oxoadipate [extracellular space] <-> 3-Oxoadipate [periplasm]. 3OXOADPt LPAREN ex RPAREN, no gene assigned.
- 4-Hydroxybenzoate [extracellular space] <-> 4-Hydroxybenzoate [periplasm]. 4-Hydroxybenzoate transport (extracellular), encoded by DYH36_RS05205.
- Adenosine [extracellular space] <-> Adenosine [periplasm]. Adenosine transport via diffusion (extracellular to periplasm), encoded by DYH36_RS02830.
- Arsenate [extracellular space] <-> Arsenate [periplasm]. Arsenate transporter (extracellular to periplasm), encoded by DYH36_RS05205.
- Chloramphenicol [periplasm] + H+ [periplasm] -> H+ [cytosol] + Chloramphenicol [extracellular space]. Chloramphenicol transport via TolC system, encoded by (tolC and DYH36_RS06915 and DYH36_RS05785) or (tolC and DYH36_RS06915 and DYH36_RS00200) or (DYH36_RS06915 and DYH36_RS05785 and DYH36_RS14475).
- Dodecanoate (n-C12:0) [extracellular space] -> Dodecanoate (n-C12:0) [periplasm]. Fatty acid (dodecanoate) transport via facilitated irreversible diffusion (extracellular to periplasm), encoded by DYH36_RS08265 or DYH36_RS16200.
- Doxorubicin [periplasm] + H+ [periplasm] -> H+ [cytosol] + Doxorubicin [extracellular space]. Doxorubicin transport via TolC system, encoded by (tolC and DYH36_RS06915 and DYH36_RS05785) or (tolC and DYH36_RS06915 and DYH36_RS00200) or (DYH36_RS06915 and DYH36_RS05785 and DYH36_RS14475).
- Ferric 2,3-dihydroxybenzoylserine [extracellular space] + H+ [periplasm] -> H+ [cytosol] + Ferric 2,3-dihydroxybenzoylserine [periplasm]. Ferric 2,3-dihydroxybenzoylserine transport via ton system (extracellular), encoded by (tolQ and DYH36_RS07865 and DYH36_RS06365) or (tolQ and DYH36_RS07865 and DYH36_RS06365 and DYH36_RS01900) or (tolQ and DYH36_RS07865 and DYH36_RS06365 and DYH36_RS16610).
- Fe-enterobactin [extracellular space] + H+ [periplasm] -> H+ [cytosol] + Fe-enterobactin [periplasm]. Fe-enterobactin transport via ton system (extracellular), encoded by tolQ and DYH36_RS07865 and DYH36_RS06365.
- Fusidic acid [periplasm] + H+ [periplasm] -> H+ [cytosol] + Fusidic acid [extracellular space]. Fusidic acid transport via TolC system, encoded by (tolC and DYH36_RS06915 and DYH36_RS05785) or (tolC and DYH36_RS06915 and DYH36_RS00200) or (DYH36_RS06915 and DYH36_RS05785 and DYH36_RS14475).
- Guanine [extracellular space] <-> Guanine [periplasm]. Guanine transport via diffusion (extracellular to periplasm), encoded by DYH36_RS05205 or DYH36_RS02830.
- Hexadecanoate (n-C16:0) [extracellular space] -> Hexadecanoate (n-C16:0) [periplasm]. Hexadecanoate transport via facilitated irreversible diffusion (extracellular to periplasm), encoded by DYH36_RS08265 or DYH36_RS16200.
- Hexadecenoate (n-C16:1) [extracellular space] -> Hexadecenoate (n-C16:1) [periplasm]. Hexadecenoate transport via facilitated irreversible diffusion (extracellular to periplasm), encoded by DYH36_RS08265 or DYH36_RS16200.
- 4-Hydroxyphenylacetate [extracellular space] <-> 4-Hydroxyphenylacetate [periplasm]. 4-hydroxyphenylacetate transport via diffusion (extracellular to periplasm), encoded by DYH36_RS10200 or DYH36_RS13160 or DYH36_RS16315.
- Inosine [extracellular space] <-> Inosine [periplasm]. Inosine transport via diffusion (extracellular to periplasm), encoded by DYH36_RS02830.
- Maltohexaose [extracellular space] -> Maltohexaose [periplasm]. Maltohexaose transport via diffusion (extracellular to periplasm) irreversible, encoded by lamB.
- Maltopentaose [extracellular space] -> Maltopentaose [periplasm]. MaltopentaoseMaltotriose transport via diffusion (extracellular to periplasm) irreversible, encoded by lamB.
- Maltose [extracellular space] -> Maltose [periplasm]. MaltoseMaltotriose transport via diffusion (extracellular to periplasm) irreversible, encoded by lamB.
- Maltotriose [extracellular space] -> Maltotriose [periplasm]. Maltotriose transport via diffusion (extracellular to periplasm) irreversible, encoded by lamB.
- Maltotetraose [extracellular space] -> Maltotetraose [periplasm]. MaltotetraoseMaltotriose transport via diffusion (extracellular to periplasm) irreversible, encoded by lamB.
- H+ [periplasm] + Minocycline [periplasm] -> H+ [cytosol] + Minocycline [extracellular space]. Minocycline transport via TolC system, encoded by (tolC and DYH36_RS06915 and DYH36_RS05785) or (tolC and DYH36_RS06915 and DYH36_RS00200) or (DYH36_RS06915 and DYH36_RS05785 and DYH36_RS14475).
- Nitrogen [extracellular space] <-> Nitrogen [periplasm]. Nitrogen exchange, diffusion (extra-organism to periplasm), encoded by DYH36_RS05205.
- Octadecanoate (n-C18:0) [extracellular space] -> Octadecanoate (n-C18:0) [periplasm]. Octadecanoate transport via facilitated irreversible diffusion (extracellular to periplasm), encoded by DYH36_RS08265 or DYH36_RS16200.
- Octadecenoate (n-C18:1) [extracellular space] -> Octadecenoate (n-C18:1) [periplasm]. Octadecenoate (n-C18:1) transport via facilitated irreversible diffusion (extracellular to periplasm), encoded by DYH36_RS08265 or DYH36_RS16200.
- Oxalate [extracellular space] <-> Oxalate [periplasm]. Oxalate:Formate antiporter (extracellular to periplasm), encoded by DYH36_RS05205.
- H+ [periplasm] + Salmochelin-S4-Fe-III [extracellular space] -> H+ [cytosol] + Salmochelin-S4-Fe-III [periplasm]. Salmochelin S4 Fe III transport via ton system extracellular, encoded by tolQ and DYH36_RS07865 and DYH36_RS06365 and DYH36_RS01900.
- Toluene [extracellular space] <-> Toluene [periplasm]. Toluene  outer membrane porin transport, encoded by DYH36_RS05205.
- Tetradecanoate (n-C14:0) [extracellular space] -> Tetradecanoate (n-C14:0) [periplasm]. Tetradecanoate transport via facilitated irreversible diffusion (extracellular to periplasm), encoded by DYH36_RS08265 or DYH36_RS16200.
- Tetradecenoate (n-C14:1) [extracellular space] -> Tetradecenoate (n-C14:1) [periplasm]. Tetradecenoate transport via facilitated irreversible diffusion (extracellular to periplasm), encoded by DYH36_RS08265 or DYH36_RS16200.
- H+ [periplasm] + Tetracycline [periplasm] -> H+ [cytosol] + Tetracycline [extracellular space]. Tetracycline transport via TolC system, encoded by (tolC and DYH36_RS06915 and DYH36_RS05785) or (tolC and DYH36_RS06915 and DYH36_RS00200) or (DYH36_RS06915 and DYH36_RS05785 and DYH36_RS14475).
- Uridine [extracellular space] <-> Uridine [periplasm]. Uridine transport via diffusion (extracellular to periplasm), encoded by DYH36_RS02830.
- Novobiocin [extracellular space] <-> Novobiocin [periplasm]. Novobiocin transport via diffusion (extracellular to periplasm), spontaneous (no gene).
- H+ [periplasm] + Novobiocin [periplasm] -> H+ [cytosol] + Novobiocin [extracellular space]. Novobiocin transport via TolC system, encoded by (tolC and DYH36_RS06915 and DYH36_RS05785) or (tolC and DYH36_RS06915 and DYH36_RS00200) or (DYH36_RS06915 and DYH36_RS05785 and DYH36_RS14475).
- Rifampin [extracellular space] <-> Rifampin [periplasm]. Rifampin transport via diffusion (extracellular to periplasm), spontaneous (no gene).
- H+ [periplasm] + Rifampin [periplasm] -> H+ [cytosol] + Rifampin [extracellular space]. Rifampin transport via TolC system, encoded by (tolC and DYH36_RS06915 and DYH36_RS05785) or (tolC and DYH36_RS06915 and DYH36_RS00200) or (DYH36_RS06915 and DYH36_RS05785 and DYH36_RS14475).

Genes: lamB, DYH36_RS05205, DYH36_RS02830, tolC, DYH36_RS06915, DYH36_RS05785, DYH36_RS00200, DYH36_RS14475, DYH36_RS08265, DYH36_RS16200, tolQ, DYH36_RS07865, DYH36_RS06365, DYH36_RS01900, DYH36_RS16610, DYH36_RS10200, DYH36_RS13160, DYH36_RS16315